Organism: Cenchrus purpureus
Source: MapMan bin assignment (PLAZA 5.0)

Genes assigned to this bin (2):
- GWHGAORA031208
- GWHGAORA045227

MapMan bin: Vesicle trafficking > endocytic trafficking > ESCRT-mediated sorting > ESCRT-II complex > component VPS36
Identifier: 22.4.1.2.3
Parent bin: Vesicle trafficking > endocytic trafficking > ESCRT-mediated sorting > ESCRT-II complex
